Pathway: Integrated stress response (ISR) signaling pathway - Candidatus Njordibacter sp. Uisw_002
KEGG pathway njo04156
Organism: Candidatus Njordibacter sp. Uisw_002 (Prokaryotes > Bacteria > other Gammaproteobacteria > Njordibacter)
The steps and any description are KEGG's general ones. This genome's genes are matched to them by orthology.
Only part of this genome's gene assignments is listed here.
Class: Cellular Processes > Cell growth and death

Genes
dnaK (ABXT42_10720): molecular chaperone DnaK [K04043]
groL (ABXT42_04040): (GenBank) chaperonin GroEL [K04077; EC 5.6.1.7]
ABXT42_05030: gamma-glutamylcyclotransferase [K07232; EC 4.3.2.7]
